NAD biosynthesis in Terasakiella SH-1

Genome GCF_004564135.1 (Alphaproteobacteria); 6 of 9 orthologous groups present.

- NadB, Aspartate oxidase (COG0029; EC 1.4.3.16): E4K71_RS08930 (WP_135078760.1, 526 aa)
- NadA, Quinolinate synthase (COG0379; EC 2.5.1.72): E4K71_RS08935 (WP_240796777.1, 339 aa)
- NadC, Nicotinate-nucleotide pyrophosphorylase (COG0157; EC 2.4.2.19): E4K71_RS08925 (WP_135078758.1, 286 aa)
- NadD, Nicotinate mononucleotide adenylyltransferase (COG1057; EC 2.7.7.18): E4K71_RS12735 (WP_135080137.1, 199 aa)
- NadE, NAD+ synthase (COG0171; EC 6.3.1.5): E4K71_RS02105 (WP_135075861.1, 549 aa)
- PncC, Nicotinamide mononucleotide deamidase (COG1546; EC 3.5.1.42): E4K71_RS06505 (WP_135077893.1, 161 aa)
Not found in this genome: PncB (COG1488), NadR (COG1056), NadR3 (COG3172)
